# Alanine, aspartate and glutamate metabolism - Haploplasma axanthum
KEGG pathway aaxa00250
Organism: Haploplasma axanthum (Prokaryotes > Bacteria > Mycoplasmatota > Haploplasma)
Projected from a reference pathway through KEGG orthologs, so not all of it need apply to this organism.
Class: Metabolism > Amino acid metabolism

## Reactions
L-Glutamate => L-Glutamine. ATP + L-Glutamate + Ammonia <=> ADP + Orthophosphate + L-Glutamine (R00253, EC 6.3.1.2). Catalysed by glutamine synthetase: glnA (NCTC10138_00352).
L-Glutamine => D-Glucosamine 6-phosphate. L-Glutamine + D-Fructose 6-phosphate <=> L-Glutamate + D-Glucosamine 6-phosphate (R00768, EC 2.6.1.16). Catalysed by glutamine---fructose-6-phosphate transaminase (isomerizing): glmS (NCTC10138_00281).
Pyruvate => L-Alanine. L-Alanine + NAD+ + H2O <=> Pyruvate + Ammonia + NADH + H+ (R00396, EC 1.4.1.1). Catalysed by alanine dehydrogenase: ald2 (NCTC10138_01454).
L-Aspartate => L-Asparagine. ATP + L-Aspartate + Ammonia <=> AMP + Diphosphate + L-Asparagine (R00483, EC 6.3.1.1). Catalysed by aspartate--ammonia ligase: asnA (NCTC10138_01693).
L-Asparagine => L-Aspartate. L-Asparagine + H2O <=> L-Aspartate + Ammonia (R00485, EC 3.5.1.1). Catalysed by L-asparaginase: ansB (NCTC10138_01154).
L-Aspartate => N6-(1,2-Dicarboxyethyl)-AMP. GTP + IMP + L-Aspartate <=> GDP + Orthophosphate + N6-(1,2-Dicarboxyethyl)-AMP (R01135, EC 6.3.4.4). Catalysed by adenylosuccinate synthase: purA (NCTC10138_00804).
N6-(1,2-Dicarboxyethyl)-AMP => Fumarate. N6-(1,2-Dicarboxyethyl)-AMP <=> Fumarate + AMP (R01083, EC 4.3.2.2). Catalysed by adenylosuccinate lyase: purB (NCTC10138_00805).
